Riboflavin biosynthesis in Candidatus Formimonas warabiya

Class: Cofactor biosynthesis. Proteins placed by automatic annotation (unreviewed entries).

Sub-pathway: 2-hydroxy-3-oxobutyl phosphate from D-ribulose 5-phosphate
Step 1 of 1: 3,4-dihydroxy-2-butanone-4-phosphate synthase (EC 4.1.99.12); GTP cyclohydrolase II (EC 3.5.4.25). Genes: ribBA (DCMF_07770, A0A3G1KQH5)
  D-ribulose 5-phosphate = (2S)-2-hydroxy-3-oxobutyl phosphate + formate + H(+) [RHEA:18457]
  GTP + 4 H2O = 2,5-diamino-6-hydroxy-4-(5-phosphoribosylamino)-pyrimidine + formate + 2 phosphate + 3 H(+) [RHEA:23704]

Sub-pathway: 5-amino-6-(D-ribitylamino)uracil from GTP
Step 2 of 4: diaminohydroxyphosphoribosylaminopyrimidine deaminase (EC 3.5.4.26); 5-amino-6-(5-phosphoribosylamino)uracil reductase (EC 1.1.1.193). Genes: DCMF_07780 (A0A3G1L1F0)
  2,5-diamino-6-hydroxy-4-(5-phosphoribosylamino)-pyrimidine + H2O + H(+) = 5-amino-6-(5-phospho-D-ribosylamino)uracil + NH4(+) [RHEA:21868]
  5-amino-6-(5-phospho-D-ribitylamino)uracil + NADP(+) = 5-amino-6-(5-phospho-D-ribosylamino)uracil + NADPH + H(+) [RHEA:17845]

Sub-pathway: riboflavin from 2-hydroxy-3-oxobutyl phosphate and 5-amino-6-(D-ribitylamino)uracil
Step 1 of 2: 6,7-dimethyl-8-ribityllumazine synthase (EC 2.5.1.78). Genes: ribH (DCMF_07765, A0A3G1KQG4)
  (2S)-2-hydroxy-3-oxobutyl phosphate + 5-amino-6-(D-ribitylamino)uracil = 6,7-dimethyl-8-(1-D-ribityl)lumazine + phosphate + 2 H2O + H(+) [RHEA:26152]
